L-isoleucine biosynthesis in Halomonas elongata DSM 2581

Class: Amino-acid biosynthesis. Proteins placed by automatic annotation (unreviewed entries).

Sub-pathway: 2-oxobutanoate from L-threonine
Step 1 of 1: threonine ammonia-lyase (EC 4.3.1.19). Genes: ilvA (HELO_1021, E1V467)
  L-threonine = 2-oxobutanoate + NH4(+) [RHEA:22108]

Sub-pathway: L-isoleucine from 2-oxobutanoate
Step 1 of 4: acetolactate synthase (EC 2.2.1.6). Genes: ilvI (HELO_1333, E1V5V4), ilvH (HELO_1334, E1V5V5)
  2 pyruvate + H(+) = (2S)-2-acetolactate + CO2 [RHEA:25249]
Step 2 of 4: ketol-acid reductoisomerase (NADP(+)) (EC 1.1.1.86); ketol-acid reductoisomerase [NAD(P)(+)] (EC 1.1.1.383). Genes: ilvC (HELO_1337, E1V5V8)
  (2R)-2,3-dihydroxy-3-methylbutanoate + NADP(+) = (2S)-2-acetolactate + NADPH + H(+) [RHEA:22068]
  (2R,3R)-2,3-dihydroxy-3-methylpentanoate + NADP(+) = (S)-2-ethyl-2-hydroxy-3-oxobutanoate + NADPH + H(+) [RHEA:13493]
Step 3 of 4: dihydroxy-acid dehydratase (EC 4.2.1.9). Genes: ilvD2 (HELO_1522, E1V755), ilvD1 (HELO_1679, E1V800)
  (2R,3R)-2,3-dihydroxy-3-methylpentanoate = (S)-3-methyl-2-oxopentanoate + H2O [RHEA:27694]
  (2R)-2,3-dihydroxy-3-methylbutanoate = 3-methyl-2-oxobutanoate + H2O [RHEA:24809]
Step 4 of 4: branched-chain-amino-acid transaminase (EC 2.6.1.42). Genes: ilvE2 (HELO_1357, E1V5X8)
  L-isoleucine + 2-oxoglutarate = (S)-3-methyl-2-oxopentanoate + L-glutamate [RHEA:24801]
  L-leucine + 2-oxoglutarate = 4-methyl-2-oxopentanoate + L-glutamate [RHEA:18321]
  L-valine + 2-oxoglutarate = 3-methyl-2-oxobutanoate + L-glutamate [RHEA:24813]
Step 4 of 4: branched-chain-amino-acid transaminase (EC 2.6.1.42). Genes: ilvE1 (HELO_2877, E1V3T2)
  L-valine + 2-oxoglutarate = 3-methyl-2-oxobutanoate + L-glutamate [RHEA:24813]
  L-leucine + 2-oxoglutarate = 4-methyl-2-oxopentanoate + L-glutamate [RHEA:18321]
  L-isoleucine + 2-oxoglutarate = (S)-3-methyl-2-oxopentanoate + L-glutamate [RHEA:24801]
